Organism: Oryza sativa Indica Group. Proteins placed by automatic annotation (unreviewed entries).

Sub-pathway: L-glutamate from 2-oxoglutarate and L-glutamine (NAD(+) route)
Step 1 of 1: glutamate synthase (NADH) (EC 1.4.1.14). Genes: OsI_03285 (A2WTU1), OsI_20922 (B8AWG6)
  2 L-glutamate + NAD(+) = L-glutamine + 2-oxoglutarate + NADH + H(+) [RHEA:13753]

Pathway: L-glutamate biosynthesis via GLT pathway (amino-acid biosynthesis) in Oryza sativa Indica Group.
